AGORA2 Streptomyces sp HPH0547: Nucleotide salvage pathway
Organism: Streptomyces sp HPH0547
4 reactions and 5 genes.

reaction | equation | compartment | EC | gene rule | PMID
Adenine Phosphoribosyltransferase | Adenine + 5-Phospho-alpha-D-ribose 1-diphosphate -> AMP + Diphosphate | cytosol | 2.4.2.7, 2.4.2.8 | HMPREF1486_RS04105 | -
Guanine Phosphoribosyltransferase | Guanine + 5-Phospho-alpha-D-ribose 1-diphosphate -> GMP + Diphosphate | cytosol | 2.4.2.22, 2.4.2.7, 2.4.2.8 | HMPREF1486_RS29885 or HMPREF1486_RS24935 | -
Hypoxanthine Phosphoribosyltransferase (Hypoxanthine) | Hypoxanthine + 5-Phospho-alpha-D-ribose 1-diphosphate -> IMP + Diphosphate | cytosol | 2.4.2.8 | HMPREF1486_RS29885 | -
uracil phosphoribosyltransferase | 5-Phospho-alpha-D-ribose 1-diphosphate + uracil -> Diphosphate + UMP | cytosol | 2.4.2.9 | HMPREF1486_RS26325 and HMPREF1486_RS03985 | -

Genes: HMPREF1486_RS04105, HMPREF1486_RS29885, HMPREF1486_RS24935, HMPREF1486_RS26325, HMPREF1486_RS03985